cntnap2
Organism: Xenopus tropicalis

Ligands in cell-cell communication lists:
- cntn2: listed by ConnectomeDB2025; inferred from the human pair; PMID 27621318